MapMan bin: Protein biosynthesis > organelle machinery > mitochondrial ribosome biogenesis > small ribosomal subunit proteome > component uS3m
Species: Spirodela polyrhiza
Database: MapMan bin assignment (MapMan store resource 545)
Identifier: 17.6.1.3.2
Parent bin: Protein biosynthesis > organelle machinery > mitochondrial ribosome biogenesis > small ribosomal subunit proteome

Genes assigned to this bin (1):
- yp_006280951.1
